# Fatty acid biosynthesis - Bifidobacterium breve ACS-071-V-Sch8b
KEGG pathway bbv00061
Organism: Bifidobacterium breve ACS-071-V-Sch8b (Prokaryotes > Bacteria > Actinomycetota > Bifidobacterium)
Projected from a reference pathway through KEGG orthologs, so not all of it need apply to this organism.
Class: Metabolism > Lipid metabolism

## Fatty acid biosynthesis, elongation (module M00083, complete in this genome)
1) Acetyl-[acyl-carrier protein] + Malonyl-[acyl-carrier protein] => Acetoacetyl-[acp]. Acetyl-[acyl-carrier protein] + Malonyl-[acyl-carrier protein] <=> Acetoacetyl-[acp] + CO2 + Acyl-carrier protein (R04355, EC 2.3.1.-). Catalysed by fatty acid synthase, bacteria type: HMPREF9228_1796.
2) Acetoacetyl-[acp] <=> (3R)-3-Hydroxybutanoyl-[acyl-carrier protein]. (3R)-3-Hydroxybutanoyl-[acyl-carrier protein] + NADP+ <=> Acetoacetyl-[acp] + NADPH + H+ (R04533, EC 1.1.1.100, 2.3.1.-). Catalysed by 3-oxoacyl-[acyl-carrier protein] reductase: HMPREF9228_0132; fatty acid synthase, bacteria type: HMPREF9228_1796.
3) (3R)-3-Hydroxybutanoyl-[acyl-carrier protein] <=> But-2-enoyl-[acyl-carrier protein]. (3R)-3-Hydroxybutanoyl-[acyl-carrier protein] <=> But-2-enoyl-[acyl-carrier protein] + H2O (R04428, EC 2.3.1.-). Catalysed by fatty acid synthase, bacteria type: HMPREF9228_1796.
4) But-2-enoyl-[acyl-carrier protein] <=> Butyryl-[acp]. Butyryl-[acp] + NAD+ <=> But-2-enoyl-[acyl-carrier protein] + NADH + H+ (R04429, EC 2.3.1.-). Catalysed by fatty acid synthase, bacteria type: HMPREF9228_1796.
5) Butyryl-[acp] + Malonyl-[acyl-carrier protein] => 3-Oxohexanoyl-[acp]. Butyryl-[acp] + Malonyl-[acyl-carrier protein] <=> 3-Oxohexanoyl-[acp] + CO2 + Acyl-carrier protein (R04952, EC 2.3.1.-). Catalysed by fatty acid synthase, bacteria type: HMPREF9228_1796.
6) 3-Oxohexanoyl-[acp] <=> (3R)-3-Hydroxyhexanoyl-[acyl-carrier protein]. (3R)-3-Hydroxyhexanoyl-[acyl-carrier protein] + NADP+ <=> 3-Oxohexanoyl-[acp] + NADPH + H+ (R04953, EC 1.1.1.100, 2.3.1.-). Catalysed by 3-oxoacyl-[acyl-carrier protein] reductase: HMPREF9228_0132; fatty acid synthase, bacteria type: HMPREF9228_1796.
7) (3R)-3-Hydroxyhexanoyl-[acyl-carrier protein] <=> trans-Hex-2-enoyl-[acp]. (3R)-3-Hydroxyhexanoyl-[acyl-carrier protein] <=> trans-Hex-2-enoyl-[acp] + H2O (R04954, EC 2.3.1.-). Catalysed by fatty acid synthase, bacteria type: HMPREF9228_1796.
8) trans-Hex-2-enoyl-[acp] <=> Hexanoyl-[acp]. Hexanoyl-[acp] + NAD+ <=> trans-Hex-2-enoyl-[acp] + NADH + H+ (R04955, EC 2.3.1.-). Catalysed by fatty acid synthase, bacteria type: HMPREF9228_1796.
9) Hexanoyl-[acp] + Malonyl-[acyl-carrier protein] => 3-Oxooctanoyl-[acp]. Hexanoyl-[acp] + Malonyl-[acyl-carrier protein] <=> 3-Oxooctanoyl-[acp] + CO2 + Acyl-carrier protein (R04957, EC 2.3.1.-). Catalysed by fatty acid synthase, bacteria type: HMPREF9228_1796.
10) 3-Oxooctanoyl-[acp] <=> (3R)-3-Hydroxyoctanoyl-[acyl-carrier protein]. (3R)-3-Hydroxyoctanoyl-[acyl-carrier protein] + NADP+ <=> 3-Oxooctanoyl-[acp] + NADPH + H+ (R04536, EC 1.1.1.100, 2.3.1.-). Catalysed by 3-oxoacyl-[acyl-carrier protein] reductase: HMPREF9228_0132; fatty acid synthase, bacteria type: HMPREF9228_1796.
11) (3R)-3-Hydroxyoctanoyl-[acyl-carrier protein] <=> trans-Oct-2-enoyl-[acp]. (3R)-3-Hydroxyoctanoyl-[acyl-carrier protein] <=> trans-Oct-2-enoyl-[acp] + H2O (R04537, EC 2.3.1.-). Catalysed by fatty acid synthase, bacteria type: HMPREF9228_1796.
12) trans-Oct-2-enoyl-[acp] <=> Octanoyl-[acp]. Octanoyl-[acp] + NAD+ <=> trans-Oct-2-enoyl-[acp] + NADH + H+ (R04958, EC 2.3.1.-). Catalysed by fatty acid synthase, bacteria type: HMPREF9228_1796.
13) Octanoyl-[acp] + Malonyl-[acyl-carrier protein] => 3-Oxodecanoyl-[acp]. Octanoyl-[acp] + Malonyl-[acyl-carrier protein] <=> 3-Oxodecanoyl-[acp] + CO2 + Acyl-carrier protein (R04960, EC 2.3.1.-). Catalysed by fatty acid synthase, bacteria type: HMPREF9228_1796.
14) 3-Oxodecanoyl-[acp] <=> (3R)-3-Hydroxydecanoyl-[acyl-carrier protein]. (3R)-3-Hydroxydecanoyl-[acyl-carrier protein] + NADP+ <=> 3-Oxodecanoyl-[acp] + NADPH (R04534, EC 1.1.1.100, 2.3.1.-). Catalysed by 3-oxoacyl-[acyl-carrier protein] reductase: HMPREF9228_0132; fatty acid synthase, bacteria type: HMPREF9228_1796.
15) (3R)-3-Hydroxydecanoyl-[acyl-carrier protein] <=> trans-Dec-2-enoyl-[acp]. (3R)-3-Hydroxydecanoyl-[acyl-carrier protein] <=> trans-Dec-2-enoyl-[acp] + H2O (R04535, EC 2.3.1.-). Catalysed by fatty acid synthase, bacteria type: HMPREF9228_1796.
16) trans-Dec-2-enoyl-[acp] <=> Decanoyl-[acp]. Decanoyl-[acp] + NAD+ <=> trans-Dec-2-enoyl-[acp] + NADH + H+ (R04961, EC 2.3.1.-). Catalysed by fatty acid synthase, bacteria type: HMPREF9228_1796.
17) Decanoyl-[acp] + Malonyl-[acyl-carrier protein] => 3-Oxododecanoyl-[acp]. Decanoyl-[acp] + Malonyl-[acyl-carrier protein] <=> 3-Oxododecanoyl-[acp] + CO2 + Acyl-carrier protein (R04963, EC 2.3.1.-). Catalysed by fatty acid synthase, bacteria type: HMPREF9228_1796.
18) 3-Oxododecanoyl-[acp] <=> (3R)-3-Hydroxydodecanoyl-[acyl-carrier protein]. (3R)-3-Hydroxydodecanoyl-[acyl-carrier protein] + NADP+ <=> 3-Oxododecanoyl-[acp] + NADPH + H+ (R04964, EC 1.1.1.100, 2.3.1.-). Catalysed by 3-oxoacyl-[acyl-carrier protein] reductase: HMPREF9228_0132; fatty acid synthase, bacteria type: HMPREF9228_1796.
19) (3R)-3-Hydroxydodecanoyl-[acyl-carrier protein] <=> trans-Dodec-2-enoyl-[acp]. (3R)-3-Hydroxydodecanoyl-[acyl-carrier protein] <=> trans-Dodec-2-enoyl-[acp] + H2O (R04965, EC 2.3.1.-). Catalysed by fatty acid synthase, bacteria type: HMPREF9228_1796.
20) trans-Dodec-2-enoyl-[acp] <=> Dodecanoyl-[acyl-carrier protein]. Dodecanoyl-[acyl-carrier protein] + NAD+ <=> trans-Dodec-2-enoyl-[acp] + NADH + H+ (R04724, EC 2.3.1.-). Catalysed by fatty acid synthase, bacteria type: HMPREF9228_1796.
21) Dodecanoyl-[acyl-carrier protein] + Malonyl-[acyl-carrier protein] => 3-Oxotetradecanoyl-[acp]. Dodecanoyl-[acyl-carrier protein] + Malonyl-[acyl-carrier protein] <=> 3-Oxotetradecanoyl-[acp] + CO2 + Acyl-carrier protein (R04726, EC 2.3.1.-). Catalysed by fatty acid synthase, bacteria type: HMPREF9228_1796.
22) 3-Oxotetradecanoyl-[acp] <=> (3R)-3-Hydroxytetradecanoyl-[acyl-carrier protein]. (3R)-3-Hydroxytetradecanoyl-[acyl-carrier protein] + NADP+ <=> 3-Oxotetradecanoyl-[acp] + NADPH + H+ (R04566, EC 1.1.1.100, 2.3.1.-). Catalysed by 3-oxoacyl-[acyl-carrier protein] reductase: HMPREF9228_0132; fatty acid synthase, bacteria type: HMPREF9228_1796.
23) (3R)-3-Hydroxytetradecanoyl-[acyl-carrier protein] <=> trans-Tetradec-2-enoyl-[acp]. (3R)-3-Hydroxytetradecanoyl-[acyl-carrier protein] <=> trans-Tetradec-2-enoyl-[acp] + H2O (R04568, EC 2.3.1.-). Catalysed by fatty acid synthase, bacteria type: HMPREF9228_1796.
24) trans-Tetradec-2-enoyl-[acp] <=> Tetradecanoyl-[acp]. Tetradecanoyl-[acp] + NAD+ <=> trans-Tetradec-2-enoyl-[acp] + NADH + H+ (R04966, EC 2.3.1.-). Catalysed by fatty acid synthase, bacteria type: HMPREF9228_1796.
25) Tetradecanoyl-[acp] + Malonyl-[acyl-carrier protein] => 3-Oxohexadecanoyl-[acp]. Tetradecanoyl-[acp] + Malonyl-[acyl-carrier protein] <=> 3-Oxohexadecanoyl-[acp] + CO2 + Acyl-carrier protein (R04968, EC 2.3.1.-). Catalysed by fatty acid synthase, bacteria type: HMPREF9228_1796.
26) 3-Oxohexadecanoyl-[acp] <=> (3R)-3-Hydroxypalmitoyl-[acyl-carrier protein]. (3R)-3-Hydroxypalmitoyl-[acyl-carrier protein] + NADP+ <=> 3-Oxohexadecanoyl-[acp] + NADPH + H+ (R04543, EC 1.1.1.100, 2.3.1.-). Catalysed by 3-oxoacyl-[acyl-carrier protein] reductase: HMPREF9228_0132; fatty acid synthase, bacteria type: HMPREF9228_1796.
27) (3R)-3-Hydroxypalmitoyl-[acyl-carrier protein] <=> trans-Hexadec-2-enoyl-[acp]. (3R)-3-Hydroxypalmitoyl-[acyl-carrier protein] <=> trans-Hexadec-2-enoyl-[acp] + H2O (R04544, EC 2.3.1.-). Catalysed by fatty acid synthase, bacteria type: HMPREF9228_1796.
28) trans-Hexadec-2-enoyl-[acp] <=> Hexadecanoyl-[acp]. Hexadecanoyl-[acp] + NAD+ <=> trans-Hexadec-2-enoyl-[acp] + NADH + H+ (R04969, EC 2.3.1.-). Catalysed by fatty acid synthase, bacteria type: HMPREF9228_1796.

## Fatty acid biosynthesis, initiation (module M00082, partly present)
1) Acetyl-CoA <=> Malonyl-CoA. ATP + Acetyl-CoA + HCO3- <=> ADP + Orthophosphate + Malonyl-CoA (R00742, EC 6.4.1.2). Catalysed by acetyl-CoA/propionyl-CoA/long-chain acyl-CoA carboxylase, biotin carboxylase, biotin carboxyl carrier protein: HMPREF9228_1798.
2) Malonyl-CoA => Malonyl-[acyl-carrier protein]. Malonyl-CoA + Acyl-carrier protein <=> CoA + Malonyl-[acyl-carrier protein] (R01626, EC 2.3.1.-). Catalysed by fatty acid synthase, bacteria type: HMPREF9228_1796.
3) From the substrate of step 1: Acetyl-CoA => Acetyl-[acyl-carrier protein]. Acetyl-CoA + Acyl-carrier protein <=> CoA + Acetyl-[acyl-carrier protein] (R01624, EC 2.3.1.-). Catalysed by fatty acid synthase, bacteria type: HMPREF9228_1796.
4) Acetyl-[acyl-carrier protein] + Malonyl-[acyl-carrier protein] => Acetoacetyl-[acp]. Reaction R04355 (HMPREF9228_1796), as in step 1 of module M00083.

## Further reactions
Hexadecanoic acid => Palmitoyl-CoA. ATP + Hexadecanoic acid + CoA <=> AMP + Palmitoyl-CoA + Diphosphate (R01280, EC 6.2.1.3). Catalysed by long-chain-fatty-acid---CoA ligase: HMPREF9228_1496, HMPREF9228_0429, HMPREF9228_0941, HMPREF9228_0771.
3-Oxoacyl-[acyl-carrier protein] <=> (3R)-3-Hydroxyacyl-[acyl-carrier protein]. (3R)-3-Hydroxyacyl-[acyl-carrier protein] + NADP+ <=> 3-Oxoacyl-[acyl-carrier protein] + NADPH + H+ (R02767, EC 1.1.1.100). Catalysed by 3-oxoacyl-[acyl-carrier protein] reductase: HMPREF9228_0132.
Hexadecanoyl-[acp] + Malonyl-[acyl-carrier protein] => 3-Oxostearoyl-[acp]. Hexadecanoyl-[acp] + Malonyl-[acyl-carrier protein] <=> 3-Oxostearoyl-[acp] + Acyl-carrier protein + CO2 (R07762, EC 2.3.1.-). Catalysed by fatty acid synthase, bacteria type: HMPREF9228_1796.
3-Oxostearoyl-[acp] <=> (3R)-3-Hydroxyoctadecanoyl-[acyl-carrier protein]. 3-Oxostearoyl-[acp] + NADPH + H+ <=> (3R)-3-Hydroxyoctadecanoyl-[acyl-carrier protein] + NADP+ (R07763, EC 1.1.1.100, 2.3.1.-). Catalysed by 3-oxoacyl-[acyl-carrier protein] reductase: HMPREF9228_0132; fatty acid synthase, bacteria type: HMPREF9228_1796.
(3R)-3-Hydroxyoctadecanoyl-[acyl-carrier protein] <=> (2E)-Octadecenoyl-[acp]. (3R)-3-Hydroxyoctadecanoyl-[acyl-carrier protein] <=> (2E)-Octadecenoyl-[acp] + H2O (R07764, EC 2.3.1.-). Catalysed by fatty acid synthase, bacteria type: HMPREF9228_1796.
(2E)-Octadecenoyl-[acp] <=> Octadecanoyl-[acyl-carrier protein]. (2E)-Octadecenoyl-[acp] + NADH + H+ <=> Octadecanoyl-[acyl-carrier protein] + NAD+ (R07765, EC 2.3.1.-). Catalysed by fatty acid synthase, bacteria type: HMPREF9228_1796.
Hexadecanoyl-[acp] => Palmitoyl-CoA. Hexadecanoyl-[acp] + CoA <=> Palmitoyl-CoA + Acyl-carrier protein (R10700, EC 2.3.1.-). Catalysed by fatty acid synthase, bacteria type: HMPREF9228_1796.
Long-chain fatty acid => Long-chain acyl-CoA. ATP + Long-chain fatty acid + CoA <=> AMP + Diphosphate + Long-chain acyl-CoA (R00390, EC 6.2.1.3). Catalysed by long-chain-fatty-acid---CoA ligase: HMPREF9228_1496, HMPREF9228_0429, HMPREF9228_0941, HMPREF9228_0771.
Malonyl-CoA + Acetyl-CoA => Long-chain acyl-CoA. Acetyl-CoA + n Malonyl-CoA + n NADPH + n NADH + 2n H+ <=> Long-chain acyl-CoA + n CoA + n CO2 + n NADP+ + n NAD+ + n H2O (R12328, EC 2.3.1.-). Catalysed by fatty acid synthase, bacteria type: HMPREF9228_1796.

## Modules complete in this genome
beta-Oxidation, acyl-CoA synthesis (M00086)
Fatty acid biosynthesis, elongation (M00083)
